MapMan bin: Cellular respiration > oxidative phosphorylation > cytochrome c reductase complex > component cytochrome c1
Species: Digitaria exilis
Database: MapMan bin assignment (PLAZA 5.0)
Identifier: 2.4.3.2
Parent bin: Cellular respiration > oxidative phosphorylation > cytochrome c reductase complex

Genes assigned to this bin (5):
- DexiUA01G0013430
- Dexi5B01G0037880
- Dexi5A01G0038020
- Dexi6A01G0021140
- Dexi6B01G0020110
